Organism: Cyanidioschyzon merolae
Source: MapMan bin assignment (Mercator4 X4, Ensembl Plants 39)

Catalytic subunit (1):
ilvB

Regulatory subunit (1):
- ilvH (acetolactate synthase small subunit)

MapMan bin: Amino acid metabolism > biosynthesis > pyruvate family > pyruvate-derived amino acids > acetolactate synthase complex
Identifier: 4.1.3.2.1
Parent bin: Amino acid metabolism > biosynthesis > pyruvate family > pyruvate-derived amino acids
Child terms with annotated genes: Amino acid metabolism > biosynthesis > pyruvate family > pyruvate-derived amino acids > acetolactate synthase complex > catalytic subunit (1); Amino acid metabolism > biosynthesis > pyruvate family > pyruvate-derived amino acids > acetolactate synthase complex > regulatory subunit (1)
